A KEGG organism pathway
Organism: Chitinophaga pendula (Prokaryotes > Bacteria > Bacteroidota > Chitinophaga)
The steps and any description are KEGG's general ones. This genome's genes are matched to them by orthology.
Only part of this genome's gene assignments is listed here.

[Genes]
- dnaK (KTO58_16090): molecular chaperone DnaK [K04043]
- groL (KTO58_04050): chaperonin GroEL [K04077; EC 5.6.1.7]
- htpG (KTO58_00095): molecular chaperone HtpG [K04079]

The pathway described above: Integrated stress response (ISR) signaling pathway - Chitinophaga pendula
KEGG pathway chf04156
Class: Cellular Processes > Cell growth and death
